A KEGG organism pathway
Organism: Pseudanabaena galeata (Prokaryotes > Bacteria > Cyanobacteriota > Pseudanabaena)
Derived from the reference map by orthology, which does not show that the pathway is active here.
Only part of this genome's gene assignments is listed here.

## Genes
* xth (OA858_05420): exodeoxyribonuclease III [K01142; EC 3.1.11.2]
* ligA (OA858_03635): DNA ligase (NAD+) [K01972; EC 6.5.1.2]
* polA (OA858_21600): DNA polymerase I [K02335; EC 2.7.7.7]
* OA858_18420: DNA-3-methyladenine glycosylase [K03652; EC 3.2.2.21]
* OA858_03750: DHH family phosphoesterase [K07462; EC 3.1.-.-]
* nth (OA858_19995): endonuclease III [K10773; EC 3.2.2.-, 4.2.99.18]

Name of this pathway: Base excision repair - Pseudanabaena galeata
KEGG pathway pgx03410
Class: Genetic Information Processing > Replication and repair

Base excision repair (BER) is the predominant DNA damage repair pathway for the processing of small base lesions, derived from oxidation and alkylation damages. BER is normally defined as DNA repair initiated by lesion-specific DNA glycosylases and completed by either of the two sub-pathways: short-patch BER where only one nucleotide is replaced and long-patch BER where 2-13 nucleotides are replaced. Each sub-pathway of BER relies on the formation of protein complexes that assemble at the site of the DNA lesion and facilitate repair in a coordinated fashion. This process of complex formation appears to provide an increase in specificity and efficiency to the BER pathway, thereby facilitating the maintenance of genome integrity by preventing the accumulation of highly toxic repair intermediates.
